Gemmatimonadaceae bacterium strain 138
======================================

Carbohydrate-active enzymes of this genome, by CAZy family (locus or protein name [GenBank protein]).
Taxonomy ID: 3062593
Lineage: cellular organisms; Bacteria; Pseudomonadati; FCB group; Gemmatimonadota; Gemmatimonadia; Gemmatimonadales; Gemmatimonadaceae; unclassified Gemmatimonadaceae; Gemmatimonadaceae bacterium 'strain 138'
Glycoside Hydrolases (GH) in 6 proteins; GlycosylTransferases (GT) in 32 proteins; Carbohydrate Esterases (CE) in 2 proteins; Carbohydrate-Binding Modules (CBM) in 3 proteins

GH3 (2): Strain138_000780 [WKW11525.1]; Strain138_001870 [WKW12574.1]
GH20 (1): Strain138_000163 [WKW10930.1]
GH23+CBM50+CBM50 (1): Strain138_002042 [WKW12734.1]
GH109 (1): Strain138_002309 [WKW12995.1]
GH171 (1): Strain138_001869 [WKW12573.1]
GT2 (12): Strain138_001455 [WKW12174.1]; Strain138_001461 [WKW12180.1]; Strain138_001771 [WKW12478.1]; Strain138_001224 [WKW11953.1]; Strain138_000537 [WKW11296.1]; Strain138_002548 [WKW13231.1]; Strain138_001765 (fragment) [WKW12472.1]; Strain138_002781 [WKW13460.1]; Strain138_000874 [WKW11619.1]; Strain138_001742 [WKW12449.1]; Strain138_002360 [WKW13046.1]; Strain138_001818 [WKW12525.1]
GT4 (7): Strain138_001460 [WKW12179.1]; Strain138_001720 [WKW12429.1]; Strain138_002044 [WKW12736.1]; Strain138_002005 [WKW12698.1]; Strain138_001320 [WKW12048.1]; Strain138_001360 (BshA) [WKW12086.1]; Strain138_001769 [WKW12476.1]
GT9 (3): Strain138_001732 [WKW12441.1]; Strain138_002103 [WKW12793.1]; Strain138_002102 [WKW12792.1]
GT19 (1): Strain138_001426 (LpxB) [WKW12146.1]
GT28 (1): Strain138_001276 [WKW12004.1]
GT30 (1): Strain138_000503 [WKW11262.1]
GT51 (3): Strain138_000439 [WKW11204.1]; Strain138_000693 (MtgA) [WKW11442.1]; Strain138_002650 [WKW13332.1]
GT105 (1): Strain138_002359 [WKW13045.1]
GT119 (2): Strain138_001637 (RodA) [WKW12352.1]; Strain138_001275 [WKW12003.1]
GTnc (1): Strain138_001776 [WKW12483.1]
CE11 (1): Strain138_001423 [WKW12143.1]
CE14 (1): Strain138_000923 (Bshb1) [WKW11666.1]
CBM48 (1): Strain138_000368 [WKW11133.1]
CBM50 (1): Strain138_001816 [WKW12523.1]